Organism: Paraburkholderia fynbosensis. Proteins placed by automatic annotation (unreviewed entries).

Other members. Genes: lspA (LMG27177_00940, A0A6J5FM43)

Pathway: lipoprotein biosynthesis (signal peptide cleavage) (protein modification) in Paraburkholderia fynbosensis.
